Organism: Aurantimonas endophytica. Proteins placed by automatic annotation (unreviewed entries).

Sub-pathway: GMP from guanine
Step 1 of 1: hypoxanthine phosphoribosyltransferase (EC 2.4.2.8); xanthine phosphoribosyltransferase (EC 2.4.2.22). Genes: gpt (GGR03_000319, A0A7W6H9Z3)
  IMP + diphosphate = hypoxanthine + 5-phospho-alpha-D-ribose 1-diphosphate [RHEA:17973]
  GMP + diphosphate = guanine + 5-phospho-alpha-D-ribose 1-diphosphate [RHEA:25424]
  XMP + diphosphate = xanthine + 5-phospho-alpha-D-ribose 1-diphosphate [RHEA:10800]

Pathway: GMP biosynthesis via salvage pathway (purine metabolism) in Aurantimonas endophytica.
